Thiamine metabolism - Yokenella regensburgei
KEGG pathway yre00730
Organism: Yokenella regensburgei (Prokaryotes > Bacteria > Enterobacteria > Yokenella)
Projected from a reference pathway through KEGG orthologs, so not all of it need apply to this organism.
Class: Metabolism > Metabolism of cofactors and vitamins

Thiamine biosynthesis, prokaryotes, AIR (+ DXP/tyrosine) => TMP/TPP (module M00127, complete in this genome)
1) Sulfur-carrier protein => Adenylyl-[sulfur-carrier protein]. Sulfur-carrier protein + ATP <=> Adenylyl-[sulfur-carrier protein] + Diphosphate (R07459, EC 2.7.7.73). Catalysed by sulfur carrier protein ThiS adenylyltransferase: HEC60_19110.
2) Adenylyl-[sulfur-carrier protein] => Thiocarboxy-[sulfur-carrier protein]. [Enzyme]-S-sulfanylcysteine + Adenylyl-[sulfur-carrier protein] + Reduced acceptor <=> AMP + Thiocarboxy-[sulfur-carrier protein] + [Enzyme]-cysteine + Acceptor (R07461, EC 2.8.1.4). Catalysed by tRNA uracil 4-sulfurtransferase: thiI (HEC60_22950).
3) New starting compound: L-Tyrosine => Iminoglycine. L-Tyrosine + S-Adenosyl-L-methionine + Reduced acceptor <=> Iminoglycine + 4-Cresol + 5'-Deoxyadenosine + L-Methionine + Acceptor (R10246, EC 4.1.99.19). Catalysed by 2-iminoacetate synthase: thiH (HEC60_19095).
4) 1-Deoxy-D-xylulose 5-phosphate + Iminoglycine + Thiocarboxy-[sulfur-carrier protein] => 2-[(2R,5Z)-2-Carboxy-4-methylthiazol-5(2H)-ylidene]ethyl phosphate. 1-Deoxy-D-xylulose 5-phosphate + Iminoglycine + Thiocarboxy-[sulfur-carrier protein] <=> 2-[(2R,5Z)-2-Carboxy-4-methylthiazol-5(2H)-ylidene]ethyl phosphate + Sulfur-carrier protein + 2 H2O (R10247, EC 2.8.1.10). Catalysed by thiazole synthase: thiG (HEC60_19100).
5) 2-[(2R,5Z)-2-Carboxy-4-methylthiazol-5(2H)-ylidene]ethyl phosphate => 2-(2-Carboxy-4-methylthiazol-5-yl)ethyl phosphate. Reaction R09977. No gene is listed for this step.
6) New starting compound: Aminoimidazole ribotide => 4-Amino-2-methyl-5-(phosphooxymethyl)pyrimidine. Aminoimidazole ribotide + S-Adenosyl-L-methionine <=> 4-Amino-2-methyl-5-(phosphooxymethyl)pyrimidine + 5'-Deoxyadenosine + L-Methionine + Formate + CO (R03472, EC 4.1.99.17). Catalysed by phosphomethylpyrimidine synthase: thiC (HEC60_19120).
7) 4-Amino-2-methyl-5-(phosphooxymethyl)pyrimidine => 4-Amino-5-hydroxymethyl-2-methylpyrimidine diphosphate. ATP + 4-Amino-2-methyl-5-(phosphooxymethyl)pyrimidine <=> ADP + 4-Amino-5-hydroxymethyl-2-methylpyrimidine diphosphate (R04509, EC 2.7.4.7). Catalysed by hydroxymethylpyrimidine/phosphomethylpyrimidine kinase: thiD (HEC60_10115).
8) 4-Amino-5-hydroxymethyl-2-methylpyrimidine diphosphate + 2-(2-Carboxy-4-methylthiazol-5-yl)ethyl phosphate => Thiamin monophosphate. 4-Amino-5-hydroxymethyl-2-methylpyrimidine diphosphate + 2-(2-Carboxy-4-methylthiazol-5-yl)ethyl phosphate <=> Thiamin monophosphate + Diphosphate + CO2 (R10712, EC 2.5.1.3). Catalysed by thiamine-phosphate pyrophosphorylase: thiE (HEC60_19115).
9) Thiamin monophosphate => Thiamin diphosphate. ATP + Thiamin monophosphate <=> ADP + Thiamin diphosphate (R00617, EC 2.7.4.16). Catalysed by thiamine-monophosphate kinase: thiL (HEC60_22920).

Thiamine salvage pathway, HMP/HET => TMP (module M00899, complete in this genome)
1) 5-(2-Hydroxyethyl)-4-methylthiazole => 4-Methyl-5-(2-phosphooxyethyl)thiazole. ATP + 5-(2-Hydroxyethyl)-4-methylthiazole <=> ADP + 4-Methyl-5-(2-phosphooxyethyl)thiazole (R04448, EC 2.7.1.50). Catalysed by hydroxyethylthiazole kinase: thiM (HEC60_10120).
2) New starting compound: 4-Amino-5-hydroxymethyl-2-methylpyrimidine => 4-Amino-2-methyl-5-(phosphooxymethyl)pyrimidine. ATP + 4-Amino-5-hydroxymethyl-2-methylpyrimidine <=> ADP + 4-Amino-2-methyl-5-(phosphooxymethyl)pyrimidine (R03471, EC 2.7.1.49). Catalysed by hydroxymethylpyrimidine/phosphomethylpyrimidine kinase: thiD.
3) 4-Amino-2-methyl-5-(phosphooxymethyl)pyrimidine => 4-Amino-5-hydroxymethyl-2-methylpyrimidine diphosphate. Reaction R04509 (thiD), as in step 7 of module M00127.
4) 4-Amino-5-hydroxymethyl-2-methylpyrimidine diphosphate + 4-Methyl-5-(2-phosphooxyethyl)thiazole => Thiamin monophosphate. 4-Amino-5-hydroxymethyl-2-methylpyrimidine diphosphate + 4-Methyl-5-(2-phosphooxyethyl)thiazole <=> Diphosphate + Thiamin monophosphate (R03223, EC 2.5.1.3). Catalysed by thiamine-phosphate pyrophosphorylase: thiE.

Further reactions
Thiamin monophosphate => Thiamine. Thiamin monophosphate + H2O <=> Thiamine + Orthophosphate (R02135, EC 3.1.3.1, 3.1.3.100). Catalysed by alkaline phosphatase: phoA (HEC60_22740); ribosome biogenesis GTPase / thiamine phosphate phosphatase: rsgA (HEC60_19790).
Thiamin diphosphate => Thiamin monophosphate. Thiamin diphosphate + H2O <=> Thiamin monophosphate + Orthophosphate (R00615, EC 3.6.1.-). Catalysed by ribosome biogenesis GTPase / thiamine phosphate phosphatase: rsgA.
Thiamin diphosphate => Thiamin triphosphate. Thiamin diphosphate + ADP <=> Thiamin triphosphate + AMP (R11319, EC 2.7.4.3). Catalysed by adenylate kinase: adk (HEC60_23405).
Thiamine => Thiamin monophosphate. ATP + Thiamine <=> ADP + Thiamin monophosphate (R02134, EC 2.7.1.89). Catalysed by thiamine kinase: thiK (HEC60_02855).
D-Glyceraldehyde 3-phosphate + Pyruvate => 1-Deoxy-D-xylulose 5-phosphate. Pyruvate + D-Glyceraldehyde 3-phosphate <=> 1-Deoxy-D-xylulose 5-phosphate + CO2 (R05636, EC 2.2.1.7). Catalysed by 1-deoxy-D-xylulose-5-phosphate synthase: dxs (HEC60_22935).
[Enzyme]-cysteine + L-Cysteine => [Enzyme]-S-sulfanylcysteine. [Enzyme]-cysteine + L-Cysteine <=> [Enzyme]-S-sulfanylcysteine + L-Alanine (R07460, EC 2.8.1.7). Catalysed by cysteine desulfurase: iscS (HEC60_11965).

Modules complete in this genome
Thiamine biosynthesis, prokaryotes, AIR (+ DXP/tyrosine) => TMP/TPP (M00127)
Thiamine salvage pathway, HMP/HET => TMP (M00899)
